# Tryptophan metabolism - Aristaeella hokkaidonensis
KEGG pathway ahc00380
Organism: Aristaeella hokkaidonensis (Prokaryotes > Bacteria > Clostridia > Aristaeella)
Projected from a reference pathway through KEGG orthologs, so not all of it need apply to this organism.
Only part of this genome's gene assignments is listed here.
Class: Metabolism > Amino acid metabolism

Reactions:
L-Formylkynurenine => L-Kynurenine. L-Formylkynurenine + H2O <=> Formate + L-Kynurenine (R01959, EC 3.5.1.9). Catalysed by arylformamidase: JYE49_11880.
Formylanthranilate => Anthranilate. Formylanthranilate + H2O <=> Formate + Anthranilate (R00988, EC 3.5.1.9). Catalysed by arylformamidase: JYE49_11880.
5-Hydroxy-N-formylkynurenine => 5-Hydroxykynurenine. 5-Hydroxy-N-formylkynurenine + H2O <=> 5-Hydroxykynurenine + Formate (R04911, EC 3.5.1.9). Catalysed by arylformamidase: JYE49_11880.
